A KEGG organism pathway
Organism: Dactylosporangium vinaceum NRRL B-16297 (Prokaryotes > Bacteria > Actinomycetota > Dactylosporangium)
Genes are placed on KEGG's reference pathway by orthology. The organism may not use every step.

Reaction sequence 1
1. Pyruvate => (S)-2-Acetolactate. (S)-2-Acetolactate + CO2 <=> 2 Pyruvate (R00226, EC 2.2.1.6). Catalysed by acetolactate synthase I/II/III large subunit: Dvina_07905; acetolactate synthase I/III small subunit: ilvN (Dvina_07900).
2. (S)-2-Acetolactate <=> 3-Hydroxy-3-methyl-2-oxobutanoic acid (R05071, EC 1.1.1.86). Catalysed by ketol-acid reductoisomerase: ilvC (Dvina_07895).
3. 3-Hydroxy-3-methyl-2-oxobutanoic acid <=> (R)-2,3-Dihydroxy-3-methylbutanoate. (R)-2,3-Dihydroxy-3-methylbutanoate + NADP+ <=> 3-Hydroxy-3-methyl-2-oxobutanoic acid + NADPH + H+ (R04440, EC 1.1.1.86). Catalysed by ketol-acid reductoisomerase: ilvC.
* Alternative to steps 2-3: (S)-2-Acetolactate => (R)-2,3-Dihydroxy-3-methylbutanoate. (R)-2,3-Dihydroxy-3-methylbutanoate + NADP+ <=> (S)-2-Acetolactate + NADPH + H+ (R04439, EC 1.1.1.86). Catalysed by ketol-acid reductoisomerase: ilvC.
4. (R)-2,3-Dihydroxy-3-methylbutanoate => 3-Methyl-2-oxobutanoic acid. (R)-2,3-Dihydroxy-3-methylbutanoate <=> 3-Methyl-2-oxobutanoic acid + H2O (R04441, EC 4.2.1.9). Catalysed by dihydroxy-acid dehydratase: ilvD (Dvina_07910).
5. 3-Methyl-2-oxobutanoic acid => L-Valine. L-Valine + 2-Oxoglutarate <=> 3-Methyl-2-oxobutanoic acid + L-Glutamate (R01214, EC 2.6.1.42). Catalysed by branched-chain amino acid aminotransferase: Dvina_07935, Dvina_46435, Dvina_50490.
6. New starting compound: 2-Oxobutanoate => (S)-2-Aceto-2-hydroxybutanoate. Pyruvate + 2-Oxobutanoate <=> (S)-2-Aceto-2-hydroxybutanoate + CO2 (R08648, EC 2.2.1.6). Catalysed by acetolactate synthase I/II/III large subunit: Dvina_07905; acetolactate synthase I/III small subunit: ilvN.
7. (S)-2-Aceto-2-hydroxybutanoate <=> (R)-3-Hydroxy-3-methyl-2-oxopentanoate (R05069, EC 1.1.1.86). Catalysed by ketol-acid reductoisomerase: ilvC.
8. (R)-3-Hydroxy-3-methyl-2-oxopentanoate <=> (R)-2,3-Dihydroxy-3-methylpentanoate. (R)-2,3-Dihydroxy-3-methylpentanoate + NADP+ <=> (R)-3-Hydroxy-3-methyl-2-oxopentanoate + NADPH + H+ (R05068, EC 1.1.1.86). Catalysed by ketol-acid reductoisomerase: ilvC.
9. (R)-2,3-Dihydroxy-3-methylpentanoate => (S)-3-Methyl-2-oxopentanoic acid. (R)-2,3-Dihydroxy-3-methylpentanoate <=> (S)-3-Methyl-2-oxopentanoic acid + H2O (R05070, EC 4.2.1.9). Catalysed by dihydroxy-acid dehydratase: ilvD.
10. (S)-3-Methyl-2-oxopentanoic acid => L-Isoleucine. L-Isoleucine + 2-Oxoglutarate <=> (S)-3-Methyl-2-oxopentanoic acid + L-Glutamate (R02199, EC 2.6.1.42). Catalysed by branched-chain amino acid aminotransferase: Dvina_07935, Dvina_46435, Dvina_50490.

Reaction sequence 2
1. 3-Methyl-2-oxobutanoic acid + Acetyl-CoA => alpha-Isopropylmalate. alpha-Isopropylmalate + CoA <=> Acetyl-CoA + 3-Methyl-2-oxobutanoic acid + H2O (R01213, EC 2.3.3.13). Catalysed by 2-isopropylmalate synthase: Dvina_07950, Dvina_24680, leuA (Dvina_50735).
2. alpha-Isopropylmalate <=> (2R,3S)-3-Isopropylmalate. alpha-Isopropylmalate <=> 2-Isopropylmaleate + H2O (R03968, EC 4.2.1.33). Catalysed by 3-isopropylmalate/(R)-2-methylmalate dehydratase large subunit: leuC (Dvina_08080), leuC (Dvina_24675); 3-isopropylmalate/(R)-2-methylmalate dehydratase small subunit: leuD (Dvina_08085), leuD (Dvina_24670). Then: (2R,3S)-3-Isopropylmalate <=> 2-Isopropylmaleate + H2O (R04001, EC 4.2.1.33). Catalysed by 3-isopropylmalate/(R)-2-methylmalate dehydratase large subunit: leuC; 3-isopropylmalate/(R)-2-methylmalate dehydratase small subunit: leuD.
3. (2R,3S)-3-Isopropylmalate => 4-Methyl-2-oxopentanoate. (2R,3S)-3-Isopropylmalate + NAD+ <=> (2S)-2-Isopropyl-3-oxosuccinate + NADH + H+ (R04426, EC 1.1.1.85). Catalysed by 3-isopropylmalate dehydrogenase: Dvina_07930. Then: 4-Methyl-2-oxopentanoate + CO2 <=> (2S)-2-Isopropyl-3-oxosuccinate (R01652). Non-enzymatic.

Reaction sequence 3 (genes listed for only part of it)
1. Pyruvate => (R)-2-Methylmalate. Reaction R07399. No gene is listed for this step.
2. (R)-2-Methylmalate => 2-Methylmaleate. (R)-2-Methylmalate <=> 2-Methylmaleate + H2O (R03896, EC 4.2.1.35). Catalysed by 3-isopropylmalate/(R)-2-methylmalate dehydratase large subunit: leuC; 3-isopropylmalate/(R)-2-methylmalate dehydratase small subunit: leuD.
3. 2-Methylmaleate => D-erythro-3-Methylmalate. 2-Methylmaleate + H2O <=> D-erythro-3-Methylmalate (R03898, EC 4.2.1.35). Catalysed by 3-isopropylmalate/(R)-2-methylmalate dehydratase large subunit: leuC; 3-isopropylmalate/(R)-2-methylmalate dehydratase small subunit: leuD.
4. D-erythro-3-Methylmalate => 2-Oxobutanoate. 2-Oxobutanoate + CO2 + NADH + H+ <=> D-erythro-3-Methylmalate + NAD+ (R00994, EC 1.1.1.85). Catalysed by 3-isopropylmalate dehydrogenase: Dvina_07930.

Further reactions
* L-Threonine => 2-Oxobutanoate. L-Threonine <=> 2-Oxobutanoate + Ammonia (R00996, EC 4.3.1.19). Catalysed by threonine dehydratase: Dvina_11185, Dvina_37145, Dvina_49005, Dvina_52450.
* 3-Methyl-2-oxobutanoic acid <=> L-Valine. L-Valine + Pyruvate <=> 3-Methyl-2-oxobutanoic acid + L-Alanine (R01215, EC 2.6.1.66). Catalysed by alanine-synthesizing transaminase: Dvina_37060.
* 3-Methyl-2-oxobutanoic acid => L-Valine. L-Valine + H2O + NAD+ <=> 3-Methyl-2-oxobutanoic acid + Ammonia + NADH + H+ (R01434, EC 1.4.1.9). Catalysed by leucine dehydrogenase: Dvina_22340.
* (S)-3-Methyl-2-oxopentanoic acid => L-Isoleucine. L-Isoleucine + NAD+ + H2O <=> (S)-3-Methyl-2-oxopentanoic acid + Ammonia + NADH + H+ (R02196, EC 1.4.1.9). Catalysed by leucine dehydrogenase: Dvina_22340.
* L-Leucine <=> 4-Methyl-2-oxopentanoate. L-Leucine + H2O + NAD+ <=> 4-Methyl-2-oxopentanoate + Ammonia + NADH + H+ (R01088, EC 1.4.1.9). Catalysed by leucine dehydrogenase: Dvina_22340.
* L-Leucine <=> 4-Methyl-2-oxopentanoate. L-Leucine + 2-Oxoglutarate <=> 4-Methyl-2-oxopentanoate + L-Glutamate (R01090, EC 2.6.1.42). Catalysed by branched-chain amino acid aminotransferase: Dvina_07935, Dvina_46435, Dvina_50490.

Name of this pathway: Valine, leucine and isoleucine biosynthesis - Dactylosporangium vinaceum NRRL B-16297
KEGG pathway dvc00290
Class: Metabolism > Amino acid metabolism

Modules complete in this genome
* Valine/isoleucine biosynthesis, pyruvate => valine / 2-oxobutanoate => isoleucine (M00019)
* Isoleucine biosynthesis, threonine => 2-oxobutanoate => isoleucine (M00570)
* Leucine biosynthesis, 2-oxoisovalerate => 2-oxoisocaproate (M00432)
